Glycolysis in Gymnodinialimonas ceratoperidinii J12C1-MA-4

Genome GCF_019297855.1 (Alphaproteobacteria); 10 of 18 orthologous groups present.

- Glk, Glucokinase (COG0837; EC 2.7.1.2): KYE46_RS11940 (WP_219000840.1, 315 aa)
  D-glucose + ATP = D-glucose 6-phosphate + ADP + H(+)
- Pgi, Glucose-6-phosphate isomerase (COG0166; EC 5.3.1.9): KYE46_RS11820 (WP_219000816.1, 537 aa)
  alpha-D-glucose 6-phosphate = beta-D-fructose 6-phosphate
- RbsK, 6-phosphofructokinase, ribokinase family (COG0524; EC 2.7.1.11): KYE46_RS03460 (WP_219003476.1, 316 aa), KYE46_RS09025 (WP_219000299.1, 309 aa), KYE46_RS10350 (WP_219000546.1, 296 aa), KYE46_RS11640 (WP_219000784.1, 299 aa), KYE46_RS13060 (WP_219001054.1, 330 aa)
  beta-D-fructose 6-phosphate + ATP = beta-D-fructose 1,6-bisphosphate + ADP + H(+)
- Fba1, Fructose bisphosphate aldolase, class I (COG3588; EC 4.1.2.13): KYE46_RS12970 (WP_219001036.1, 296 aa)
  beta-D-fructose 1,6-bisphosphate = D-glyceraldehyde 3-phosphate + dihydroxyacetone phosphate
- TpiA, Triosephosphate isomerase (COG0149; EC 5.3.1.1): KYE46_RS11340 (WP_219000727.1, 248 aa)
  D-glyceraldehyde 3-phosphate = dihydroxyacetone phosphate
- GapA, Glyceraldehyde-3-phosphate dehydrogenase (COG0057; EC 1.2.1.12): KYE46_RS03975 (WP_219003618.1, 334 aa), KYE46_RS05240 (WP_219003961.1, 332 aa), KYE46_RS12945 (WP_219001031.1, 334 aa), KYE46_RS12960 (WP_219001034.1, 333 aa)
  D-glyceraldehyde 3-phosphate + phosphate + NAD(+) = (2R)-3-phospho-glyceroyl phosphate + NADH + H(+)
- Pgk, 3-phosphoglycerate kinase (COG0126; EC 2.7.2.3): KYE46_RS12965 (WP_219001035.1, 395 aa)
  (2R)-3-phosphoglycerate + ATP = (2R)-3-phospho-glyceroyl phosphate + ADP
- GpmI, Phosphoglycerate mutase, BPG-independent (COG0696; EC 5.4.2.12): KYE46_RS00865 (WP_219002781.1, 504 aa)
  (2R)-2-phosphoglycerate = (2R)-3-phosphoglycerate
- Eno, Enolase (COG0148; EC 4.2.1.11): KYE46_RS12645 (WP_219000974.1, 425 aa)
  (2R)-2-phosphoglycerate = phosphoenolpyruvate + H2O
- PykF, Pyruvate kinase (COG0469; EC 2.7.1.40): KYE46_RS00515 (WP_219002676.1, 482 aa)
  pyruvate + ATP = phosphoenolpyruvate + ADP + H(+)
Not found in this genome: Hxk (COG5026), OxdD (COG2140), PfkA (COG0205), Pfk2 (COG4809), Fba (COG0191), FbaB (COG1830), GpmA (COG0588), ApgM (COG3635)
